Organism: Avicennia marina
Source: MapMan bin assignment (PLAZA 5.0)

Genes assigned to this bin (1):
- MSTRG.6616

MapMan bin: Cell cycle organisation > mitosis and meiosis > metaphase to anaphase transition > Anaphase-Promoting Complex/Cyclosome (APC/C)-dependent ubiquitination > APC/C E3 ubiquitin protein ligase complex > platform subcomplex > component APC5
Identifier: 13.3.3.1.1.1.3
Parent bin: Cell cycle organisation > mitosis and meiosis > metaphase to anaphase transition > Anaphase-Promoting Complex/Cyclosome (APC/C)-dependent ubiquitination > APC/C E3 ubiquitin protein ligase complex > platform subcomplex
